EMBL GEMs Sphingomonas melonis TY: 4 hydroxyphenylacetate catabolism
Organism: Sphingomonas melonis TY
5 reactions and 2 genes.
The model file names no subsystems; reactions are grouped by the subsystem or pathway that their identifiers have in BiGG, VMH, KEGG or MetaCyc, so a group may be only a fragment of its pathway.

1. 5 carboxymethyl 2 hydroxymuconate delta isomerase, EC 5.3.3.10
   5-Carboxymethyl-2-hydroxymuconate -> 5-Carboxy-2-oxohept-3-enedioate  (cytosol)

2. 5 carboxy 2 oxohept 3 enedioate decarboxylation
   H+ + 5-Carboxy-2-oxohept-3-enedioate -> CO2 + 2-Hydroxyhepta-2-4-dienedioate  (cytosol)
   Genes: WP_017978066.1

3. 2hh24dd hydratase
   H2O + 2-Hydroxyhepta-2-4-dienedioate -> 4-Hydroxy-2-ketopimelate  (cytosol)

4. 4h2kpi Lyase, EC 4.1.2.52
   4-Hydroxy-2-ketopimelate -> Pyruvate + Succinic semialdehyde  (cytosol)

5. 3 4 dihydroxyphenylacetate 2 3 dioxygenase, EC 1.13.11.15
   O2 + 3-4-Dihydroxyphenylacetate -> H+ + 2-Hydroxy-5-carboxymethylmuconate-Semialdehyde  (cytosol)
   Genes: WP_017979190.1

Genes: WP_017979190.1, WP_017978066.1